# Monobactam biosynthesis - Corynebacterium atypicum
KEGG pathway cax00261
Organism: Corynebacterium atypicum (Prokaryotes > Bacteria > Actinomycetota > Corynebacterium)
Genes are placed on KEGG's reference pathway by orthology. The organism may not use every step.
Class: Metabolism > Biosynthesis of other secondary metabolites

Monobactams are beta-lactam antibiotics containing a monocyclic beta-lactam nucleus, which is structurally different from penicillin and cephalosporin core structures with another fused ring. This diagram shows biosynthesis of nocardicin A, a naturally occurring monobactam, via the pentapeptide formed by condensation of L-4-hydroxyphenylglycine (L-pHPG), L-arginine and L-serine. Other naturally occurring monobactams are also shown but the biosynthetic pathway is not yet fully characterized. Sulfazecin and other 3-aminomonobactamic acid derivatives are derived from serine or threonine, and tabtoxinine-beta-lactam is a phytotoxin. Aztreonam, a synthetic monobactam originally isolated as SQ 26,180 from Chromobacterium violaceum, is the first clinically used monobactam.

## Reactions
L-Aspartate => 4-Phospho-L-aspartate. ATP + L-Aspartate <=> ADP + 4-Phospho-L-aspartate (R00480, EC 2.7.2.4). Catalysed by aspartate kinase: CATYP_00895.
Sulfate => Adenylyl sulfate. ATP + Sulfate <=> Diphosphate + Adenylyl sulfate (R00529, EC 2.7.7.4). Catalysed by sulfate adenylyltransferase subunit 2: CATYP_09500.
Pyruvate + L-Aspartate 4-semialdehyde => (2S,4S)-4-Hydroxy-2,3,4,5-tetrahydrodipicolinate. L-Aspartate 4-semialdehyde + Pyruvate <=> (2S,4S)-4-Hydroxy-2,3,4,5-tetrahydrodipicolinate + H2O (R10147, EC 4.3.3.7). Catalysed by 4-hydroxy-tetrahydrodipicolinate synthase: CATYP_04240.
(2S,4S)-4-Hydroxy-2,3,4,5-tetrahydrodipicolinate => 2,3,4,5-Tetrahydrodipicolinate. 2,3,4,5-Tetrahydrodipicolinate + NAD+ + H2O <=> (2S,4S)-4-Hydroxy-2,3,4,5-tetrahydrodipicolinate + NADH + H+ (R04198, EC 1.17.1.8). Catalysed by 4-hydroxy-tetrahydrodipicolinate reductase: CATYP_04230.
(2S,4S)-4-Hydroxy-2,3,4,5-tetrahydrodipicolinate => 2,3,4,5-Tetrahydrodipicolinate. 2,3,4,5-Tetrahydrodipicolinate + NADP+ + H2O <=> (2S,4S)-4-Hydroxy-2,3,4,5-tetrahydrodipicolinate + NADPH + H+ (R04199, EC 1.17.1.8). Catalysed by 4-hydroxy-tetrahydrodipicolinate reductase: CATYP_04230.

## Other genes on the map
CATYP_00900: aspartate-semialdehyde dehydrogenase [K00133; EC 1.2.1.11]
